# Tryptophan metabolism - Nicrophorus vespilloides (burying beetle)
KEGG pathway nvl00380
Organism: Nicrophorus vespilloides (burying beetle) (Eukaryotes > Animals > Insects > Coleoptera)
Derived from the reference map by orthology, which does not show that the pathway is active here.
Class: Metabolism > Amino acid metabolism

Melatonin biosynthesis, animals, tryptophan => serotonin => melatonin (module M00037, partly present)
1) L-Tryptophan => 5-Hydroxy-L-tryptophan. Tetrahydrobiopterin + L-Tryptophan + Oxygen <=> 5-Hydroxy-L-tryptophan + Dihydrobiopterin + H2O (R01814, EC 1.14.16.4). Catalysed by tryptophan 5-monooxygenase: 108562706.
2) 5-Hydroxy-L-tryptophan => Serotonin. 5-Hydroxy-L-tryptophan <=> Serotonin + CO2 (R02701, EC 4.1.1.28). Catalysed by aromatic-L-amino-acid/L-tryptophan decarboxylase: 108562887, 108562888, 108562894.
3) Serotonin => N-Acetylserotonin. Reaction R02911. No gene is listed for this step.
4) N-Acetylserotonin => Melatonin. Reaction R03130. No gene is listed for this step.

Further reactions
* L-Tryptophan => L-Formylkynurenine. L-Tryptophan + Oxygen <=> L-Formylkynurenine (R00678, EC 1.13.11.11). Catalysed by tryptophan 2,3-dioxygenase: vermilion (108567671).
* L-Formylkynurenine => L-Kynurenine. L-Formylkynurenine + H2O <=> Formate + L-Kynurenine (R01959, EC 3.5.1.9). Catalysed by arylformamidase: 108560927.
* L-Kynurenine => 3-Hydroxy-L-kynurenine. L-Kynurenine + Oxygen + NADPH + H+ <=> 3-Hydroxy-L-kynurenine + NADP+ + H2O (R01960, EC 1.14.13.9). Catalysed by kynurenine 3-monooxygenase: cn (108567394).
* L-Tryptophan => Tryptamine. L-Tryptophan <=> Tryptamine + CO2 (R00685, EC 4.1.1.105, 4.1.1.28). Catalysed by aromatic-L-amino-acid/L-tryptophan decarboxylase: 108562887, 108562888, 108562894.
* 3-Hydroxyanthranilate => Cinnavalininate. 2 3-Hydroxyanthranilate + 4 Oxygen <=> Cinnavalininate + 2 Superoxide + 2 Hydrogen peroxide + 2 H+ (R02670, EC 1.11.1.6). Catalysed by catalase: Cat (108561620), 108566950, 108566968, 108566969.
* Indole-3-acetaldehyde => Indole-3-acetate. Indole-3-acetaldehyde + NAD+ + H2O <=> Indole-3-acetate + NADH + H+ (R02678, EC 1.2.1.3). Catalysed by aldehyde dehydrogenase (NAD+): 108566612, 108566979, 108569720; aldehyde dehydrogenase family 7 member A1: Aldh7A1 (108564650).
* Formylanthranilate => Anthranilate. Formylanthranilate + H2O <=> Formate + Anthranilate (R00988, EC 3.5.1.9). Catalysed by arylformamidase: 108560927.
* L-Kynurenine => 4-(2-Aminophenyl)-2,4-dioxobutanoate. L-Kynurenine + 2-Oxoglutarate <=> 4-(2-Aminophenyl)-2,4-dioxobutanoate + L-Glutamate (R01956, EC 2.6.1.7). Catalysed by kynurenine---oxoglutarate transaminase / cysteine-S-conjugate beta-lyase / glutamine---phenylpyruvate transaminase: 108565563; kynurenine/2-aminoadipate aminotransferase: 108561682.
* 3-Hydroxy-L-kynurenine => 4-(2-Amino-3-hydroxyphenyl)-2,4-dioxobutanoate. 3-Hydroxy-L-kynurenine + 2-Oxoglutarate <=> 4-(2-Amino-3-hydroxyphenyl)-2,4-dioxobutanoate + L-Glutamate (R04171, EC 2.6.1.7). Catalysed by kynurenine---oxoglutarate transaminase / cysteine-S-conjugate beta-lyase / glutamine---phenylpyruvate transaminase: 108565563; kynurenine/2-aminoadipate aminotransferase: 108561682.
* 2-Oxoadipate => Glutaryl-CoA. 2-Oxoadipate + CoA + NAD+ <=> Glutaryl-CoA + CO2 + NADH + H+ (R01933, EC 1.2.1.-). Catalysed by dihydrolipoyl dehydrogenase: 108561058; 2-oxoglutarate dehydrogenase E2 component (dihydrolipoamide succinyltransferase): 108563032; 2-oxoadipate dehydrogenase E1 component: 108566386.
* Glutaryl-CoA => Crotonoyl-CoA. Glutaryl-CoA + Electron-transferring flavoprotein <=> Crotonoyl-CoA + Reduced electron-transferring flavoprotein + CO2 (R02488, EC 1.3.8.6). Catalysed by glutaryl-CoA dehydrogenase: 108559954.
* Crotonoyl-CoA => (S)-3-Hydroxybutanoyl-CoA. (S)-3-Hydroxybutanoyl-CoA <=> Crotonoyl-CoA + H2O (R03026, EC 4.2.1.17). Catalysed by enoyl-CoA hydratase: Echs1 (108560585); enoyl-CoA hydratase / long-chain 3-hydroxyacyl-CoA dehydrogenase: Mtpalpha (108558831).
* (S)-3-Hydroxybutanoyl-CoA => Acetoacetyl-CoA. (S)-3-Hydroxybutanoyl-CoA + NAD+ <=> Acetoacetyl-CoA + NADH + H+ (R01975, EC 1.1.1.35). Catalysed by 3-hydroxyacyl-CoA dehydrogenase: 108563366.
* Acetoacetyl-CoA => Acetyl-CoA. 2 Acetyl-CoA <=> CoA + Acetoacetyl-CoA (R00238, EC 2.3.1.9). Catalysed by acetyl-CoA C-acetyltransferase: Acat2 (108567589), Acat1 (108568143).
* 5-Hydroxy-N-formylkynurenine => 5-Hydroxykynurenine. 5-Hydroxy-N-formylkynurenine + H2O <=> 5-Hydroxykynurenine + Formate (R04911, EC 3.5.1.9). Catalysed by arylformamidase: 108560927.
* 5-Hydroxykynurenine => 5-Hydroxykynurenamine. 5-Hydroxykynurenamine + CO2 <=> 5-Hydroxykynurenine (R04909, EC 4.1.1.28). Catalysed by aromatic-L-amino-acid/L-tryptophan decarboxylase: 108562887, 108562888, 108562894.
* 5-Hydroxyindoleacetaldehyde => 5-Hydroxyindoleacetate. 5-Hydroxyindoleacetaldehyde + NAD+ + H2O <=> 5-Hydroxyindoleacetate + H+ + NADH (R04903, EC 1.2.1.3). Catalysed by aldehyde dehydrogenase (NAD+): 108566612, 108566979, 108569720; aldehyde dehydrogenase family 7 member A1: Aldh7A1.
